Tetrahydrofolate biosynthesis in Aeromicrobium piscarium

Class: Cofactor biosynthesis. Proteins placed by automatic annotation (unreviewed entries).

Sub-pathway: 2-amino-4-hydroxy-6-hydroxymethyl-7,8-dihydropteridine diphosphate from 7,8-dihydroneopterin triphosphate
Step 3 of 4: dihydroneopterin aldolase (EC 4.1.2.25). Genes: folB (FNM00_08850, A0A554SBM4)
  7,8-dihydroneopterin = 6-hydroxymethyl-7,8-dihydropterin + glycolaldehyde [RHEA:10540]
Step 4 of 4: 2-amino-4-hydroxy-6-hydroxymethyldihydropteridine diphosphokinase (EC 2.7.6.3). Genes: folK (FNM00_08845, A0A554SBI1)
  6-hydroxymethyl-7,8-dihydropterin + ATP = (7,8-dihydropterin-6-yl)methyl diphosphate + AMP + H(+) [RHEA:11412]

Sub-pathway: 5,6,7,8-tetrahydrofolate from 7,8-dihydrofolate
Step 1 of 1: dihydrofolate reductase (EC 1.5.1.3). Genes: FNM00_02885 (A0A554SGB7)
  (6S)-5,6,7,8-tetrahydrofolate + NADP(+) = 7,8-dihydrofolate + NADPH + H(+) [RHEA:15009]

Not placed at a step:
Other members. Genes: folP (FNM00_04230, A0A554SH20)
